Aromatic Compound degradation in Knoellia sinensis KCTC 19936
Subsystem of EMBL GEMs Knoellia sinensis KCTC 19936, a genome-scale metabolic model of Knoellia sinensis KCTC 19936. It holds 3 reactions and 1 gene.
The model file names no subsystems; reactions are grouped by the subsystem or pathway that their identifiers have in BiGG, VMH, KEGG or MetaCyc, so a group may be only a fragment of its pathway.

1. Benzoate CoA ligase (BCOALIG), EC 6.2.1.25
   ATP + CoA + 4 H+ + Benzoate → AMP + Diphosphate + Benzoyl-CoA  (cytosol)

2. Succinyl:benzoate CoA transferase (SUCBZT1)
   4 H+ + Succinyl-CoA + Benzoate ⇌ Succinate + Benzoyl-CoA  (cytosol)
   Genes: WP_084071768.1

3. Succinyl:4-hydroxybenzoate CoA transferase (SUCBZT2)
   4-Hydroxybenzoate + Succinyl-CoA ⇌ Succinate + 4 hydroxybenoyl CoA  (cytosol)
   Genes: WP_084071768.1